Threonine biosynthesis in Aquitalea magnusonii H3

Genome GCF_002217795.2 (Betaproteobacteria); 2 of 3 orthologous groups present.

- SrkA, Homoserine kinase (COG2334; EC 2.7.1.39): DLM_RS01010 (WP_089083977.1, 330 aa), DLM_RS08640 (WP_167467072.1, 352 aa), DLM_RS18155 (WP_089083647.1, 312 aa)
- ThrC, Threonine synthase (COG0498; EC 4.2.3.1): DLM_RS00920 (WP_089083963.1, 469 aa)
Not found in this genome: ThrB (COG0083)
